Coenzyme metabolism > iron-sulfur cluster assembly machinery > plastidial SUF system > transfer phase
Solanum tuberosum, MapMan bin assignment (PLAZA 5.0)

Identifier: 7.11.1.2
Parent bin: Coenzyme metabolism > iron-sulfur cluster assembly machinery > plastidial SUF system
Child terms with annotated genes: Coenzyme metabolism > iron-sulfur cluster assembly machinery > plastidial SUF system > transfer phase > scaffold protein (SUF-A) (1); Coenzyme metabolism > iron-sulfur cluster assembly machinery > plastidial SUF system > transfer phase > scaffold protein (NFU1/2/3) (3); Coenzyme metabolism > iron-sulfur cluster assembly machinery > plastidial SUF system > transfer phase > scaffold protein (HCF101) (1); Coenzyme metabolism > iron-sulfur cluster assembly machinery > plastidial SUF system > transfer phase > assembly factor (IBA57) (1); Coenzyme metabolism > iron-sulfur cluster assembly machinery > plastidial SUF system > transfer phase > redox-dependent regulator (BolA4) (1)

Coenzyme metabolism > iron-sulfur cluster assembly machinery > plastidial SUF system > transfer phase > scaffold protein (SUF-A) (1):
LOC102600513

Coenzyme metabolism > iron-sulfur cluster assembly machinery > plastidial SUF system > transfer phase > scaffold protein (NFU1/2/3) (3):
LOC102586740, LOC102596224, LOC102593251

Coenzyme metabolism > iron-sulfur cluster assembly machinery > plastidial SUF system > transfer phase > scaffold protein (HCF101) (1):
- LOC102590013 (fe-S cluster assembly factor HCF101, chloroplastic)

Coenzyme metabolism > iron-sulfur cluster assembly machinery > plastidial SUF system > transfer phase > assembly factor (IBA57) (1):
LOC102605971

Coenzyme metabolism > iron-sulfur cluster assembly machinery > plastidial SUF system > transfer phase > redox-dependent regulator (BolA4) (1):
LOC102594211
